Solute transport > carrier-mediated transport > DMT superfamily > NST-TPT group > nucleotide sugar transporter (UAfT)
Triticum dicoccoides, MapMan bin assignment (PLAZA 5.0)

Identifier: 24.2.1.1.10
Parent bin: Solute transport > carrier-mediated transport > DMT superfamily > NST-TPT group

Genes assigned to this bin (10):
LOC119308352, LOC119269303, LOC119329484, TRIDC3BG053850, LOC119284915, LOC119300853, LOC119336942, LOC119294764, TRIDC4AG042500, LOC119348799
